MapMan bin: Cellular respiration > tricarboxylic acid cycle > isocitrate dehydrogenase heterodimer > regulatory component
Species: Physcomitrium patens
Database: MapMan bin assignment (PLAZA 5.0)
Identifier: 2.3.3.2
Parent bin: Cellular respiration > tricarboxylic acid cycle > isocitrate dehydrogenase heterodimer

Genes assigned to this bin (3):
- LOC112273012 (isocitrate dehydrogenase [NAD] regulatory subunit 1, mitochondrial)
- LOC112276969 (isocitrate dehydrogenase [NAD] regulatory subunit 1, mitochondrial)
- LOC112286085 (isocitrate dehydrogenase [NAD] regulatory subunit 1, mitochondrial)
